A KEGG organism pathway
Organism: Tomitella fengzijianii (Prokaryotes > Bacteria > Actinomycetota > Tomitella)
Projected from a reference pathway through KEGG orthologs, so not all of it need apply to this organism.

Interactions and regulation (reference wiring, genes placed by orthology)
- Key: -> activation, -| inhibition, => induced expression, =| repressed expression, --- binding, -+- dissociation, ..> indirect effect, -/- lost interaction, ... state change.
- FO059_15440 [narL] => FO059_03635 [narG]; narH; narJ; narI
- Orthophosphate is linked to FO059_14295 [senX3] (relation type not given)
- FO059_14295 [senX3] -> FO059_14290 [regX3] (phosphorylation)
- FO059_14290 [regX3] => pstS; FO059_14295 [senX3]
- FO059_06405 [mprB] -> FO059_06400 [mprA] (phosphorylation)
- FO059_06400 [mprA] => FO059_06410 [pepD]
- FO059_04890 [mtrB] -> FO059_04885 [mtrA] (phosphorylation)
- FO059_04885 [mtrA] => dnaA
- FO059_01065 [vanSAc] -> FO059_01060 [vanRAc] (phosphorylation)
- FO059_01060 [vanRAc] => vanA; FO059_01080 [vanH]; vanX; FO059_01055 [vanY]

Genes
- FO059_06140: alkaline phosphatase [K01113; EC 3.1.3.1]
- [EC:3.1.3.1]
- FO059_14295: sensor histidine kinase [K07768; EC 2.7.13.3]
- FO059_14290: response regulator transcription factor [K07776]
- pstS (FO059_05325): phosphate ABC transporter substrate-binding protein PstS [K02040]
- FO059_07720: trypsin-like serine protease [K04771; EC 3.4.21.107]
- FO059_11440: heme [K02259; EC 1.17.99.9]
- FO059_06405: HAMP domain-containing histidine kinase [K07653; EC 2.7.13.3]
- FO059_06400: response regulator transcription factor [K07669]
- FO059_06410: PDZ domain-containing protein [K08372; EC 3.4.21.-]
- FO059_04890: HAMP domain-containing histidine kinase [K07654; EC 2.7.13.3]
- FO059_04885: response regulator transcription factor [K07670]
- dnaA (FO059_00005): chromosomal replication initiator protein DnaA [K02313]
- FO059_01775: DUF2156 domain-containing protein [K14205; EC 2.3.2.3]
- FO059_01065: HAMP domain-containing histidine kinase [K18351; EC 2.7.13.3]
- FO059_01060: response regulator transcription factor [K18352]
- vanA (FO059_01075): D-alanine--(R)-lactate ligase [K15739; EC 6.1.2.1]
- FO059_01080: lactate dehydrogenase [K18347; EC 1.1.1.-]
- vanX (FO059_01070): D-Ala-D-Ala dipeptidase VanX [K08641; EC 3.4.13.22]
- FO059_01055: M15 family metallopeptidase [K07260; EC 3.4.17.14]
- FO059_13220: FtsX-like permease family protein [K09813]
- FO059_13215: ABC transporter ATP-binding protein [K09814; EC 7.6.2.-]
- FO059_05470: CoA ester lyase [K01644; EC 4.1.3.34]
- FO059_13435: CoA ester lyase [K01644; EC 4.1.3.34]
- FO059_07785: NADP-dependent malic enzyme [K00027; EC 1.1.1.38]
- FO059_04060: nucleotide sugar dehydrogenase [K00066; EC 1.1.1.132]
- FO059_15440: response regulator transcription factor [K07684]
- FO059_03635: nitrate reductase subunit alpha [K00370; EC 1.7.5.1, 1.7.99.-]
- narH (FO059_03640): nitrate reductase subunit beta [K00371; EC 1.7.5.1, 1.7.99.-]
- narI (FO059_03650): respiratory nitrate reductase subunit gamma [K00374; EC 1.7.5.1, 1.7.99.-]
- narJ (FO059_03645): nitrate reductase molybdenum cofactor assembly chaperone [K00373]
- FO059_02715: TadA family conjugal transfer-associated ATPase [K02283; EC 7.4.2.8]
- FO059_02720: hypothetical protein [K12510]
- FO059_02725: type II secretion system F family protein [K12511]
- FO059_10685: P-II family nitrogen regulator [K04751]
- glnA (FO059_12090): type I glutamate--ammonia ligase [K01915; EC 6.3.1.2]
- glnA (FO059_12130): type I glutamate--ammonia ligase [K01915; EC 6.3.1.2]
- FO059_00675: steroid 3-ketoacyl-CoA thiolase [K00626; EC 2.3.1.9]
- FO059_04955: thiolase domain-containing protein [K00626; EC 2.3.1.9]
- FO059_05900: acetyl-CoA C-acetyltransferase [K00626; EC 2.3.1.9]
- FO059_06835: acetyl-CoA C-acetyltransferase [K00626; EC 2.3.1.9]
- FO059_09515: acetyl-CoA acetyltransferase [K00626; EC 2.3.1.9]
- FO059_11125: acetyl-CoA C-acetyltransferase [K00626; EC 2.3.1.9]
- FO059_15645: acetyl-CoA C-acetyltransferase [K00626; EC 2.3.1.9]
- FO059_02650: Crp/Fnr family transcriptional regulator [K10914]
- FO059_07420: glutaminase [K01425; EC 3.5.1.2]
- glsA (FO059_12640): glutaminase [K01425; EC 3.5.1.2]
- FO059_12180: low molecular weight phosphotyrosine protein phosphatase [K25307; EC 3.1.3.48]

Compounds on the reference map, across all species
Oxygen; Orthophosphate; L-Glutamate; D-Glucose; Manganese; Oxaloacetate; Zinc cation; Succinate; L-Aspartate; L-Glutamine; Copper; Nitrite; D-Glucose 6-phosphate; Fumarate; (S)-Malate; Citrate; Acetoacetate; CO; Potassium cation; Nitrate; Hydrogen; Nickel; Magnesium cation; Ubiquinone; Nitric oxide; L-Noradrenaline; Nitrogen; L-Adrenaline; Menaquinone; L-Fucose; Trimethylamine N-oxide; Bacitracin; Tetrathionate; (3R)-3-Hydroxydodecanoyl-[acyl-carrier protein]; 2-Demethylmenaquinone; Fe-enterobactin; Vancomycin; Lead; Polymyxin B; N-(3-(S)-Hydroxybutyryl)homoserine lactone; 3-Hydroxy-palmitic acid methyl ester; Ramoplanin A2; Colistin sulfate; Fe3+; AI-2; 3',5'-Cyclic diGMP; CAI-1; 12-Methyltetradecanoic acid; cis-11-Methyl-2-dodecenoic acid; AIP-1; CSP; AIP-2; AIP-3; AIP-4; AgrD1 peptide

This pathway is Two-component system - Tomitella fengzijianii.
KEGG pathway toy02020
Class: Environmental Information Processing > Signal transduction

Two-component signal transduction systems enable bacteria to sense, respond, and adapt to changes in their environment or in their intracellular state. Each two-component system consists of a sensor protein-histidine kinase (HK) and a response regulator (RR). In the prototypical two-component pathway, the sensor HK phosphorylates its own conserved His residue in response to a signal(s) in the environment. Subsequently, the phosphoryl group of HK is transferred onto a specific Asp residue on the RR. The activated RR can then effect changes in cellular physiology, often by regulating gene expression. Two-component pathways thus often enable cells to sense and respond to stimuli by inducing changes in transcription.

Related pathways
- Oxidative phosphorylation; Peptidoglycan biosynthesis; Nitrogen metabolism; Bacterial secretion system
